A KEGG organism pathway
Organism: Streptomyces phaeoluteigriseus (Prokaryotes > Bacteria > Actinomycetota > Streptomyces)
Projected from a reference pathway through KEGG orthologs, so not all of it need apply to this organism.

Genes
  NFX46_21890: glycosyltransferase family 4 protein [K03208]
  NFX46_21900: putative colanic acid biosynthesis acetyltransferase [K03818; EC 2.3.1.-]
  NFX46_01140: undecaprenyl/decaprenyl-phosphate alpha-N-acetylglucosaminyl 1-phosphate transferase [K02851; EC 2.7.8.33, 2.7.8.35]
  NFX46_06700: undecaprenyl/decaprenyl-phosphate alpha-N-acetylglucosaminyl 1-phosphate transferase [K02851; EC 2.7.8.33, 2.7.8.35]

Name of this pathway: Exopolysaccharide biosynthesis - Streptomyces phaeoluteigriseus
KEGG pathway sphw00543
Class: Metabolism > Glycan biosynthesis and metabolism
